# Carbohydrate metabolism > nucleotide sugar biosynthesis > GDP-D-mannose biosynthesis > GDP-D-mannose pyrophosphohydrolase (NUDT9)

Organism: Solanum lycopersicum
Source: MapMan bin assignment (PLAZA 5.0)

Genes assigned to this bin (1):
- LOC101259608 (nudix hydrolase 9)

Identifier: 3.13.1.3
Parent bin: Carbohydrate metabolism > nucleotide sugar biosynthesis > GDP-D-mannose biosynthesis
